MapMan bin: Vesicle trafficking > ER export trafficking > Coat protein II (COPII) coatomer machinery > coat protein complex > scaffolding component Sec31
Species: Setaria viridis
Database: MapMan bin assignment (PLAZA 5.0)
Identifier: 22.1.1.1.2
Parent bin: Vesicle trafficking > ER export trafficking > Coat protein II (COPII) coatomer machinery > coat protein complex

Genes assigned to this bin (1):
- LOC117843566 (protein transport protein SEC31 homolog B)
